A KEGG organism pathway
Organism: Sphingomonas nostoxanthinifaciens (Prokaryotes > Bacteria > Alphaproteobacteria > Sphingomonas)
Derived from the reference map by orthology, which does not show that the pathway is active here.
Only part of this genome's gene assignments is listed here.

## Reactions
  Propenoyl-CoA <=> 3-Hydroxypropionyl-CoA. 3-Hydroxypropionyl-CoA <=> Propenoyl-CoA + H2O (R03045, EC 4.2.1.17). Catalysed by enoyl-CoA hydratase: K8P63_13275.
  (Z)-But-2-ene-1,2,3-tricarboxylate <=> (2S,3R)-3-Hydroxybutane-1,2,3-tricarboxylate. (2S,3R)-3-Hydroxybutane-1,2,3-tricarboxylate <=> (Z)-But-2-ene-1,2,3-tricarboxylate + H2O (R04425, EC 4.2.1.99). Catalysed by aconitate hydratase A / 2-methylisocitrate dehydratase: acnA (K8P63_00185).
  Propanoyl-CoA <=> Propionyladenylate. Propionyladenylate + CoA <=> AMP + Propanoyl-CoA (R00926, EC 6.2.1.1). Catalysed by acetyl-CoA synthetase: acs (K8P63_01710).
  Propionyladenylate <=> Propanoate. ATP + Propanoate <=> Diphosphate + Propionyladenylate (R01354, EC 6.2.1.1). Catalysed by acetyl-CoA synthetase: acs.
  Enzyme N6-(dihydrolipoyl)lysine => Enzyme N6-(lipoyl)lysine. Enzyme N6-(dihydrolipoyl)lysine + NAD+ <=> Enzyme N6-(lipoyl)lysine + NADH + H+ (R07618, EC 1.8.1.4). Catalysed by dihydrolipoyl dehydrogenase: K8P63_06160, lpdA (K8P63_07675), lpdA (K8P63_19455).
  Propanoate <=> Propanoyl phosphate. ATP + Propanoate <=> ADP + Propanoyl phosphate (R01353, EC 2.7.2.1). Catalysed by acetate kinase: K8P63_11730.
  Acetyl-CoA => Malonyl-CoA. ATP + Acetyl-CoA + HCO3- <=> ADP + Orthophosphate + Malonyl-CoA (R00742, EC 6.4.1.2). Catalysed by acetyl-CoA carboxylase, biotin carboxylase subunit: accC (K8P63_02460); acetyl-CoA carboxylase carboxyl transferase subunit alpha: K8P63_11255; acetyl-CoA carboxylase carboxyl transferase subunit beta: accD (K8P63_16280); acetyl-CoA carboxylase biotin carboxyl carrier protein: accB (K8P63_02465).
  Succinate <=> Succinyl-CoA. ATP + Succinate + CoA <=> ADP + Orthophosphate + Succinyl-CoA (R00405, EC 6.2.1.5). Catalysed by succinyl-CoA synthetase alpha subunit: sucD (K8P63_07655); succinyl-CoA synthetase beta subunit: sucC (K8P63_13295).

The pathway described above: Propanoate metabolism - Sphingomonas nostoxanthinifaciens
KEGG pathway snos00640
Class: Metabolism > Carbohydrate metabolism
